# Cell wall organisation > cutin and suberin > cuticular lipid formation > acyl-reduction pathway

Organism: Chenopodium quinoa
Source: MapMan bin assignment (MapMan store resource 546)

Cell wall organisation > cutin and suberin > cuticular lipid formation > acyl-reduction pathway > fatty acyl CoA reductase (12):
aur62009784-ra, aur62009787-ra, aur62009788-ra, aur62022492-ra, aur62022493-ra, aur62022495-ra, aur62031347-ra, aur62031352-ra, aur62031353-ra, aur62037266-ra, aur62039229-ra, aur62043780-ra

Cell wall organisation > cutin and suberin > cuticular lipid formation > acyl-reduction pathway > wax ester synthase and diacylglycerol acyltransferase (WSD) (7):
aur62004492-ra, aur62006102-ra, aur62023462-ra, aur62023461-ra, aur62019390-ra, aur62004491-ra, aur62019391-ra

Identifier: 21.9.1.6
Parent bin: Cell wall organisation > cutin and suberin > cuticular lipid formation
Child terms with annotated genes: Cell wall organisation > cutin and suberin > cuticular lipid formation > acyl-reduction pathway > fatty acyl CoA reductase (12); Cell wall organisation > cutin and suberin > cuticular lipid formation > acyl-reduction pathway > wax ester synthase and diacylglycerol acyltransferase (WSD) (7)
